Valine, leucine, and isoleucine metabolism in Saccharopolyspora jiangxiensis CGMCC 4 3529
Subsystem of EMBL GEMs Saccharopolyspora jiangxiensis CGMCC 4 3529, a genome-scale metabolic model of Saccharopolyspora jiangxiensis CGMCC 4 3529. It holds 18 reactions and 24 genes.
The model file names no subsystems; reactions are grouped by the subsystem or pathway that their identifiers have in BiGG, VMH, KEGG or MetaCyc, so a group may be only a fragment of its pathway.

reaction | equation | compartment | EC | gene rule | PMID
3HBCOAHL: 3-hydroxyisobutyryl-CoA hydrolase | H2O + (S)-3-Hydroxyisobutyryl-CoA => CoA + H+ + 3-Hydroxy-2-methylpropanoate | cytosol | 3.1.2.4 | - | -
HIBDkt: 3-hydroxyisobutyrate dehydrogenase | NAD+ + 3-Hydroxy-2-methylpropanoate => H+ + NADH + (S)-Methylmalonate semialdehyde | cytosol | 1.1.1.35 | WP_093351664.1 | -
ACLS: Acetolactate synthase | H+ + 2 Pyruvate => (S)-2-Acetolactate + CO2 | cytosol | 2.2.1.6 | (WP_093146719.1 and WP_093353024.1) or (WP_093146719.1 and WP_093356557.1) or (WP_093146719.1 and WP_093357534.1) | -
ACOADH2: Acyl CoA dehydrogenase  isobutyryl CoA | O2 + 2 Isobutyryl-CoA => 2 H2O + 2 2-Methylprop-2-enoyl-CoA | cytosol | 1.3.99.2 | WP_093354569.1 or WP_093358034.1 | -
DHAD1: Dihydroxy-acid dehydratase (2,3-dihydroxy-3-methylbutanoate) | (R)-2,3-Dihydroxy-3-methylbutanoate => 3-Methyl-2-oxobutanoate + H2O | cytosol | 4.2.1.9 | WP_093152969.1 or WP_093344934.1 or WP_093351253.1 or WP_093357536.1 | -
IPPS: 2-isopropylmalate synthase | 3-Methyl-2-oxobutanoate + Acetyl-CoA + H2O => 3-Carboxy-3-hydroxy-4-methylpentanoate + CoA + H+ | cytosol | 2.3.3.13 | WP_093355904.1 or WP_093356183.1 or WP_093357528.1 | -
IPPMIb: 2-isopropylmalate hydratase | 2-Isopropylmaleate + H2O <=> 3-Carboxy-3-hydroxy-4-methylpentanoate | cytosol | 4.2.1.33 | WP_093357520.1 and WP_093357521.1 | -
VALTA: Valine transaminase | 2-Oxoglutarate + L-Valine <=> 3-Methyl-2-oxobutanoate + L-Glutamate | cytosol | 2.6.1.6 | WP_093345865.1 or WP_093357870.1 | -
ILETA: Isoleucine transaminase | 2-Oxoglutarate + L-Isoleucine <=> (S)-3-Methyl-2-oxopentanoate + L-Glutamate | cytosol | 2.6.1.42 | WP_093345865.1 or WP_093357870.1 | -
LEUTA: Leucine transaminase | 2-Oxoglutarate + L-Leucine <=> 4-Methyl-2-oxopentanoate + L-Glutamate | cytosol | 2.6.1.67 | WP_093357870.1 | -
LEUTAi: Leucine transaminase (irreversible) | 4-Methyl-2-oxopentanoate + L-Glutamate => 2-Oxoglutarate + L-Leucine | cytosol | 2.6.1.67 | WP_093345865.1 | -
IPMD: 3-isopropylmalate dehydrogenase | 3-Carboxy-2-hydroxy-4-methylpentanoate + NAD+ => 3-Carboxy-4-methyl-2-oxopentanoate + H+ + NADH | cytosol | 1.1.1.85 | WP_093146716.1 | -
OMCDC: 2-Oxo-4-methyl-3-carboxypentanoate decarboxylation | 3-Carboxy-4-methyl-2-oxopentanoate + H+ => 4-Methyl-2-oxopentanoate + CO2 | cytosol | 1.1.1.85 | none (spontaneous) | -
IPPMIa: 3-isopropylmalate dehydratase | 3-Carboxy-2-hydroxy-4-methylpentanoate <=> 2-Isopropylmaleate + H2O | cytosol | 4.2.1.33 | WP_093357520.1 and WP_093357521.1 | -
THRD_L: L-threonine deaminase | L-Threonine => 2-Oxobutanoate + Ammonium | cytosol | 4.3.1.19 | WP_093352113.1 or WP_093353210.1 or WP_093356394.1 or WP_093356453.1 | -
ACHBS: 2-aceto-2-hydroxybutanoate synthase | 2-Oxobutanoate + H+ + Pyruvate => (S)-2-Aceto-2-hydroxybutanoate + CO2 | cytosol | 2.2.1.6 | - | -
KARA2: Ketol-acid reductoisomerase (2-Acetolactate) | (S)-2-Aceto-2-hydroxybutanoate + H+ + NADPH <=> (R)-2,3-Dihydroxy-3-methylpentanoate + NADP+ | cytosol | 1.1.1.86 | WP_093357533.1 | -
DHAD2: Dihydroxy-acid dehydratase (2,3-dihydroxy-3-methylpentanoate) | (R)-2,3-Dihydroxy-3-methylpentanoate => (S)-3-Methyl-2-oxopentanoate + H2O | cytosol | 4.2.1.9 | WP_093152969.1 or WP_093344934.1 or WP_093357536.1 | -

Genes: WP_093146719.1, WP_093353024.1, WP_093356557.1, WP_093357534.1, WP_093354569.1, WP_093358034.1, WP_093152969.1, WP_093344934.1, WP_093351253.1, WP_093357536.1, WP_093351664.1, WP_093345865.1, WP_093357870.1, WP_093146716.1, WP_093357520.1, WP_093357521.1, WP_093355904.1, WP_093356183.1, WP_093357528.1, WP_093357533.1, WP_093352113.1, WP_093353210.1, WP_093356394.1, WP_093356453.1